Organism: Streptomyces asoensis. Proteins placed by automatic annotation (unreviewed entries).

Sub-pathway: 5-phospho-alpha-D-ribose 1-diphosphate from D-ribose 5-phosphate (route I)
Step 1 of 1: ribose-phosphate diphosphokinase (EC 2.7.6.1). Genes: prs (G9272_19365, A0A6M4X1G1)
  D-ribose 5-phosphate + ATP = 5-phospho-alpha-D-ribose 1-diphosphate + AMP + H(+) [RHEA:15609]

Pathway: 5-phospho-alpha-D-ribose 1-diphosphate biosynthesis (metabolic intermediate biosynthesis) in Streptomyces asoensis.
